Glycolysis in Verrucomicrobia bacterium IMCC26134

Genome GCA_000972765.1 (Verrucomicrobiota); 10 of 18 orthologous groups present.

- Pgi, Glucose-6-phosphate isomerase (COG0166; EC 5.3.1.9): IMCC26134_07600 (AKC82667.1, 522 aa)
- PfkA, 6-phosphofructokinase, ATP- or PPi-dependent (COG0205; EC 2.7.1.11;EC 2.7.1.90): IMCC26134_11620 (AKC83264.1, 416 aa), IMCC26134_14495 (AKC83684.1, 421 aa)
- RbsK, 6-phosphofructokinase, ribokinase family (COG0524; EC 2.7.1.11): IMCC26134_05995 (AKC82444.1, 375 aa), IMCC26134_10040 (AKC83033.1, 364 aa), IMCC26134_12715 (AKC83412.1, 324 aa), IMCC26134_14950 (AKC83750.1, 338 aa)
- Fba, Fructose bisphosphate aldolase, class II (COG0191; EC 4.1.2.13): IMCC26134_08830 (AKC82853.1, 316 aa)
- TpiA, Triosephosphate isomerase (COG0149; EC 5.3.1.1): IMCC26134_06410 (AKC82496.1, 256 aa)
- GapA, Glyceraldehyde-3-phosphate dehydrogenase (COG0057; EC 1.2.1.12): IMCC26134_06400 (AKC82494.1, 348 aa)
- Pgk, 3-phosphoglycerate kinase (COG0126; EC 2.7.2.3): IMCC26134_06405 (AKC82495.1, 414 aa)
- GpmI, Phosphoglycerate mutase, BPG-independent (COG0696; EC 5.4.2.12): IMCC26134_05975 (AKC83951.1, 530 aa)
- Eno, Enolase (COG0148; EC 4.2.1.11): IMCC26134_07045 (AKC82587.1, 438 aa)
- PykF, Pyruvate kinase (COG0469; EC 2.7.1.40): IMCC26134_13810 (AKC83585.1, 477 aa)
Not found in this genome: Glk (COG0837), Hxk (COG5026), OxdD (COG2140), Pfk2 (COG4809), Fba1 (COG3588), FbaB (COG1830), GpmA (COG0588), ApgM (COG3635)
